# Med12l
Organism: Mus musculus (translated from human by orthology)
Identifier: A0A0G2JET8

Regulation collected from pathway and interaction resources:
Ar (Androgen receptor) regulates transcription of Med12l [HTRIdb; PMID 20610535]
Foxp3 (Forkhead box protein P3) regulates transcription of Med12l [HTRIdb; PMID 20554955]